Organism: Aspergillus violaceofuscus CBS 115571. Proteins placed by automatic annotation (unreviewed entries).

Sub-pathway: dehydro-D-arabinono-1,4-lactone from D-arabinose
Step 2 of 2: D-arabinono-1,4-lactone oxidase (EC 1.1.3.37). Genes: BO99DRAFT_221861 (A0A2V5HF70)
  D-arabinono-1,4-lactone + O2 = dehydro-D-arabinono-1,4-lactone + H2O2 + H(+) [RHEA:23756]

Not placed at a step:
Other members. Genes: BO99DRAFT_465207 (A0A2V5GYM4)

Pathway: D-erythroascorbate biosynthesis (cofactor biosynthesis) in Aspergillus violaceofuscus CBS 115571.
